Valine, leucine, and isoleucine metabolism in Phaeospirillum molischianum DSM 120
Subsystem of EMBL GEMs Phaeospirillum molischianum DSM 120, a genome-scale metabolic model of Phaeospirillum molischianum DSM 120. It holds 16 reactions and 14 genes.
The model file names no subsystems; reactions are grouped by the subsystem or pathway that their identifiers have in BiGG, VMH, KEGG or MetaCyc, so a group may be only a fragment of its pathway.

1. 3-hydroxyisobutyryl-CoA hydrolase, EC 3.1.2.4
   H2O + (S)-3-Hydroxyisobutyryl-CoA -> CoA + H+ + 3-Hydroxy-2-methylpropanoate  (cytosol)

2. 2-aceto-2-hydroxybutanoate synthase, EC 2.2.1.6
   2-Oxobutanoate + H+ + Pyruvate -> (S)-2-Aceto-2-hydroxybutanoate + CO2  (cytosol)
   Genes: WP_002725949.1 and WP_002725951.1

3. Ketol-acid reductoisomerase (2-Acetolactate), EC 1.1.1.86
   (S)-2-Aceto-2-hydroxybutanoate + H+ + NADPH <-> (R)-2,3-Dihydroxy-3-methylpentanoate + NADP+  (cytosol)
   Genes: WP_002730905.1

4. Dihydroxy-acid dehydratase (2,3-dihydroxy-3-methylpentanoate), EC 4.2.1.9
   (R)-2,3-Dihydroxy-3-methylpentanoate -> (S)-3-Methyl-2-oxopentanoate + H2O  (cytosol)
   Genes: WP_002725903.1 or WP_040566727.1

5. Isoleucine transaminase, EC 2.6.1.42
   2-Oxoglutarate + L-Isoleucine <-> (S)-3-Methyl-2-oxopentanoate + L-Glutamate  (cytosol)
   Genes: WP_002725342.1 or WP_002728483.1

6. Leucine transaminase, EC 2.6.1.67
   2-Oxoglutarate + L-Leucine <-> 4-Methyl-2-oxopentanoate + L-Glutamate  (cytosol)
   Genes: WP_002725342.1 or WP_002728483.1

7. Valine transaminase, EC 2.6.1.6
   2-Oxoglutarate + L-Valine <-> 3-Methyl-2-oxobutanoate + L-Glutamate  (cytosol)
   Genes: WP_002725342.1 or WP_002728483.1

8. 2-isopropylmalate synthase, EC 2.3.3.13
   3-Methyl-2-oxobutanoate + Acetyl-CoA + H2O -> 3-Carboxy-3-hydroxy-4-methylpentanoate + CoA + H+  (cytosol)
   Genes: WP_002730723.1 or WP_002730913.1 or WP_040566098.1

9. 2-isopropylmalate hydratase, EC 4.2.1.33
   2-Isopropylmaleate + H2O <-> 3-Carboxy-3-hydroxy-4-methylpentanoate  (cytosol)
   Genes: WP_002727851.1 or (WP_002727849.1 and WP_002727851.1)

10. Acetolactate synthase, EC 2.2.1.6
   H+ + 2 Pyruvate -> (S)-2-Acetolactate + CO2  (cytosol)
   Genes: WP_002725949.1 and WP_002725951.1

11. Ketol-acid reductoisomerase (2,3-dihydroxy-3-methylbutanoate), EC 1.1.1.86
   (R)-2,3-Dihydroxy-3-methylbutanoate + NADP+ <-> (S)-2-Acetolactate + H+ + NADPH  (cytosol)
   Genes: WP_002730905.1

12. Acyl CoA dehydrogenase  isobutyryl CoA, EC 1.3.99.2
   O2 + 2 Isobutyryl-CoA -> 2 H2O + 2 2-Methylprop-2-enoyl-CoA  (cytosol)
   Genes: WP_002726977.1

13. Dihydroxy-acid dehydratase (2,3-dihydroxy-3-methylbutanoate), EC 4.2.1.9
   (R)-2,3-Dihydroxy-3-methylbutanoate -> 3-Methyl-2-oxobutanoate + H2O  (cytosol)
   Genes: WP_002725903.1 or WP_040566727.1

14. 3-isopropylmalate dehydrogenase, EC 1.1.1.85
   3-Carboxy-2-hydroxy-4-methylpentanoate + NAD+ -> 3-Carboxy-4-methyl-2-oxopentanoate + H+ + NADH  (cytosol)
   Genes: WP_002727847.1

15. 2-Oxo-4-methyl-3-carboxypentanoate decarboxylation, EC 1.1.1.85
   3-Carboxy-4-methyl-2-oxopentanoate + H+ -> 4-Methyl-2-oxopentanoate + CO2  (cytosol)
   Genes: none (spontaneous)

16. 3-isopropylmalate dehydratase, EC 4.2.1.33
   3-Carboxy-2-hydroxy-4-methylpentanoate <-> 2-Isopropylmaleate + H2O  (cytosol)
   Genes: WP_002727851.1 or (WP_002727849.1 and WP_002727851.1)

Genes: WP_002725949.1, WP_002725951.1, WP_002726977.1, WP_002725903.1, WP_040566727.1, WP_002725342.1, WP_002728483.1, WP_002727847.1, WP_002727851.1, WP_002727849.1, WP_002730723.1, WP_002730913.1, WP_040566098.1, WP_002730905.1